Organism: Clostridium muellerianum. Proteins placed by automatic annotation (unreviewed entries).

Sub-pathway: 1-deoxy-D-xylulose 5-phosphate from D-glyceraldehyde 3-phosphate and pyruvate
Step 1 of 1: 1-deoxy-D-xylulose-5-phosphate synthase (EC 2.2.1.7). Genes: dxs (HBE96_01370, A0A7Y0EDA1)
  D-glyceraldehyde 3-phosphate + pyruvate + H(+) = 1-deoxy-D-xylulose 5-phosphate + CO2 [RHEA:12605]

Not placed at a step:
Other members. Genes: HBE96_16745 (A0A7Y0HPJ0)

Pathway: 1-deoxy-D-xylulose 5-phosphate biosynthesis (metabolic intermediate biosynthesis) in Clostridium muellerianum.
